A KEGG organism pathway
Organism: Urechidicola croceus (Prokaryotes > Bacteria > Bacteroidota > Urechidicola)
Genes are placed on KEGG's reference pathway by orthology. The organism may not use every step.
Only part of this genome's gene assignments is listed here.

[Reactions]
- L-Glutamine => Carbamoyl phosphate. 2 ATP + L-Glutamine + HCO3- + H2O <=> 2 ADP + Orthophosphate + L-Glutamate + Carbamoyl phosphate (R00575, EC 6.3.5.5). Catalysed by carbamoyl-phosphate synthase large subunit: LPB138_00205; carbamoyl-phosphate synthase small subunit: LPB138_14540.
- Carbamoyl phosphate => N-Carbamoyl-L-aspartate. Carbamoyl phosphate + L-Aspartate <=> Orthophosphate + N-Carbamoyl-L-aspartate (R01397, EC 2.1.3.2). Catalysed by aspartate carbamoyltransferase catalytic subunit: LPB138_14745.
- UMP <=> UDP. ATP + UMP <=> ADP + UDP (R00158, EC 2.7.4.22). Catalysed by uridylate kinase: LPB138_12570.
- Uracil => UMP. UMP + Diphosphate <=> Uracil + 5-Phospho-alpha-D-ribose 1-diphosphate (R00966, EC 2.4.2.9). Catalysed by uracil phosphoribosyltransferase: LPB138_12090; pyrimidine operon attenuation protein / uracil phosphoribosyltransferase: LPB138_03855.
- Uridine <=> Uracil. Uridine + Orthophosphate <=> Uracil + alpha-D-Ribose 1-phosphate (R01876, EC 2.4.2.3). Catalysed by uridine phosphorylase: LPB138_04675.
- Deoxyuridine => dUMP. ATP + Deoxyuridine <=> ADP + dUMP (R02099, EC 2.7.1.21). Catalysed by thymidine kinase: LPB138_12145.
- Deoxyuridine <=> Uracil. Deoxyuridine + Orthophosphate <=> Uracil + 2-Deoxy-D-ribose 1-phosphate (R02484, EC 2.4.2.3). Catalysed by uridine phosphorylase: LPB138_04675.
- Thymidine => dTMP. ATP + Thymidine <=> ADP + dTMP (R01567, EC 2.7.1.21). Catalysed by thymidine kinase: LPB138_12145.
- dCMP => dUMP. dCMP + H2O <=> dUMP + Ammonia (R01663, EC 3.5.4.12). Catalysed by dCMP deaminase: LPB138_11655.
- Deoxycytidine => dCMP. ATP + Deoxycytidine <=> ADP + dCMP (R01666, EC 2.7.1.74). Catalysed by deoxyadenosine/deoxycytidine kinase: LPB138_07960.

Name of this pathway: Pyrimidine metabolism - Urechidicola croceus
KEGG pathway lul00240
Class: Metabolism > Nucleotide metabolism
